Glycogen metabolism in Orycteropus afer afer

Class: Glycan biosynthesis. Proteins placed by automatic annotation (unreviewed entries).

Other members. Genes: PHKB (A0A8B7ADE7), PHKA1 (A0A8B7BCG8)
